Virion - Human immunodeficiency virus - Chanodichthys erythropterus (predatory carp)
KEGG pathway cery03260
Organism: Chanodichthys erythropterus (predatory carp) (Eukaryotes > Animals > Fishes > Cypriniformes)
Genes are placed on KEGG's reference pathway by orthology. The organism may not use every step.
Class: Genetic Information Processing > Information processing in viruses

Genes:
137024719: C-C chemokine receptor type 2-like [K04180]
137030563: C-C chemokine receptor type 2-like [K04180]
cxcr4a (137010948): C-X-C chemokine receptor type 4a [K04189]
cxcr4b (137035506): C-X-C chemokine receptor type 4b [K04189]
137032024: T-cell surface glycoprotein CD4 [K06454]
137032086: T-cell surface glycoprotein CD4 [K06454]
